APP
Organism: Callithrix jacchus

Receptors in cell-cell communication lists:
ADRA2A: listed by ConnectomeDB2025; inferred from the human pair; PMID 28646018
AGER: listed by ConnectomeDB2025; inferred from the human pair; PMID 8751438
APLP1: listed by ConnectomeDB2025; inferred from the human pair; PMID 19126676
APLP2: listed by ConnectomeDB2025; inferred from the human pair; PMID 19126676
CD74: listed by ConnectomeDB2025; inferred from the human pair; PMID 19849849, 39351084
CNTN3: listed by ConnectomeDB2025; inferred from the human pair; PMID 31318883, 34958801
CNTN4: listed by ConnectomeDB2025; inferred from the human pair; PMID 31318883, 34958801
CNTN5: listed by ConnectomeDB2025; inferred from the human pair; PMID 34958801
DCC: listed by ConnectomeDB2025; inferred from the human pair; PMID 22782894
ENSCJAG00000078726: listed by ConnectomeDB2025; inferred from the human pair; PMID 24990253
FPR2: listed by ConnectomeDB2025; inferred from the human pair; PMID 11160457, 11316806
GPC1: listed by ConnectomeDB2025; inferred from the human pair; PMID 15084524
LRP1: listed by ConnectomeDB2025; inferred from the human pair; PMID 12212791, 7543026
LRP10: listed by ConnectomeDB2025; inferred from the human pair; PMID 22734645
LRP2: listed by ConnectomeDB2025; inferred from the human pair; PMID 20637285
LRP4: listed by ConnectomeDB2025; inferred from the human pair; PMID 23986861
LRP6: listed by ConnectomeDB2025; inferred from the human pair; PMID 30232325
NOTCH1: listed by ConnectomeDB2025; inferred from the human pair; PMID 16118793
NOTCH2: listed by ConnectomeDB2025; inferred from the human pair; PMID 16118793
TRPC6: listed by ConnectomeDB2025; inferred from the human pair; PMID 26581893